Organism: Alloscardovia omnicolens F0580. Proteins placed by automatic annotation (unreviewed entries).

Sub-pathway: L-glutamate 5-semialdehyde from L-glutamate
Step 1 of 2: glutamate 5-kinase (EC 2.7.2.11). Genes: proB (HMPREF9244_00517, U1RCF4)
  L-glutamate + ATP = L-glutamyl 5-phosphate + ADP [RHEA:14877]
Step 2 of 2: glutamate-5-semialdehyde dehydrogenase (EC 1.2.1.41). Genes: proA (HMPREF9244_00902, U1RBI7)
  L-glutamate 5-semialdehyde + phosphate + NADP(+) = L-glutamyl 5-phosphate + NADPH + H(+) [RHEA:19541]

Sub-pathway: L-proline from L-glutamate 5-semialdehyde
Step 1 of 1: pyrroline-5-carboxylate reductase (EC 1.5.1.2). Genes: proC (HMPREF9244_00951, U1SFN6)
  L-proline + NADP(+) = (S)-1-pyrroline-5-carboxylate + NADPH + 2 H(+) [RHEA:14109]
  L-proline + NAD(+) = (S)-1-pyrroline-5-carboxylate + NADH + 2 H(+) [RHEA:14105]

Pathway: L-proline biosynthesis (amino-acid biosynthesis) in Alloscardovia omnicolens F0580.
